AMP biosynthesis via de novo pathway in Psychrobacter luti

Class: Purine metabolism. Proteins placed by automatic annotation (unreviewed entries).

Sub-pathway: AMP from IMP
Step 1 of 2: adenylosuccinate synthase (EC 6.3.4.4). Genes: purA (FHS24_000886, A0A839TEC9)
  IMP + L-aspartate + GTP = N(6)-(1,2-dicarboxyethyl)-AMP + GDP + phosphate + 2 H(+) [RHEA:15753]
Step 2 of 2: adenylosuccinate lyase (EC 4.3.2.2). Genes: FHS24_000174 (A0A839TDL0)
  (2S)-2-[5-amino-1-(5-phospho-beta-D-ribosyl)imidazole-4-carboxamido]succinate = 5-amino-1-(5-phospho-beta-D-ribosyl)imidazole-4-carboxamide + fumarate [RHEA:23920]
  N(6)-(1,2-dicarboxyethyl)-AMP = fumarate + AMP [RHEA:16853]
